676725670 targets
Sisymbrium irio, PlantRegMap

Method: promoter motif matches that lie in conserved elements or pass the FunTFBS conservation filter

Targets with a functional binding site (FunTFBS) (147):
676709580, 676711192, 676711390, 676712770, 676713738, 676714646, 676715106, 676715108, 676716570, 676716832, 676720882, 676720884, 676720968, 676721218, 676722002, 676722132, 676722198, 676722206, 676723176, 676723178, 676723224, 676724630, 676724632, 676724876, 676725062,
676725992, 676726042, 676726788, 676727266, 676727438, 676728398, 676728400, 676728460, 676728466, 676728468, 676728598, 676728624, 676728654, 676728656, 676728990, 676729474, 676729476, 676730660, 676730680, 676730738, 676730814, 676731128, 676731132, 676732108, 676732110,
676732200, 676732312, 676734536, 676734636, 676734934, 676735048, 676735446, 676735730, 676735754, 676736130, 676736132, 676737400, 676737984, 676738198, 676739404, 676739670, 676740468, 676740606, 676742122, 676742138, 676742160, 676742942, 676743316, 676743318, 676743422,
676743836, 676744148, 676744208, 676744648, 676744836, 676745758, 676745768, 676746994, 676747536, 676748084, 676748198, 676748890, 676749520, 676749824, 676751106, 676751416, 676751766, 676752350, 676752502, 676752504, 676752928, 676753404, 676753430, 676753734, 676754710,
676755064, 676755074, 676755282, 676755452, 676756488, 676756550, 676757338, 676758132, 676759052, 676759340, 676759466, 676761282, 676763924, 676764242, 676765018, 676765488, 676765928, 676765942, 676773874, 676774308, 676775988, 676775994, 676776694, 676776724, 676776910,
676776998, 676777988, 676778084, 676779290, 676779504, 676779848, 676781564, 676781640, 676781684, 676781754, 676781768, 676782206, 676784136, 676785192, 676785206, 676786632, 676788178, 676788188, 676789930, 676792222, 676792580, 676794564

Targets with a motif in a conserved element (291):
676708300, 676710016, 676710926, 676711914, 676712572, 676713710, 676713714, 676713718, 676714166, 676714282, 676714682, 676714822, 676714824, 676714970, 676714992, 676715310, 676716160, 676716546, 676717350, 676717696, 676717776, 676717946, 676718254, 676718262, 676718310,
676718622, 676719302, 676719480, 676719664, 676720684, 676721020, 676721022, 676721032, 676721170, 676721172, 676721280, 676721282, 676722010, 676723036, 676723078, 676723172, 676723342, 676723400, 676724230, 676724482, 676724578, 676725354, 676725860, 676725862, 676725906,
676725908, 676726250, 676726524, 676726526, 676726706, 676726710, 676726998, 676727264, 676727268, 676727270, 676728234, 676728956, 676729138, 676729274, 676729290, 676729300, 676729440, 676729550, 676730148, 676730644, 676730812, 676731362, 676731364, 676731396, 676731416,
676732520, 676732766, 676733160, 676733684, 676734336, 676734542, 676734674, 676735068, 676735182, 676735540, 676735930, 676736212, 676736546, 676736628, 676736630, 676737088, 676737144, 676737374, 676737748, 676737772, 676737880, 676737964, 676738002, 676738004, 676739166,
676739300, 676739400, 676739516, 676739686, 676740540, 676740628, 676740648, 676740684, 676741446, 676741806, 676742232, 676742252, 676742276, 676742376, 676742512, 676742514, 676742542, 676742656, 676742708, 676742864, 676742892, 676742896, 676742990, 676743074, 676743302,
676743312, 676743462, 676743476, 676743496, 676743530, 676743532, 676743668, 676743980, 676744026, 676744140, 676744174, 676744880, 676744882, 676745628, 676745638, 676745666, 676745698, 676745740, 676745792, 676746026, 676746080, 676746136, 676746530, 676746660, 676747066,
676747150, 676747166, 676747442, 676747472, 676747706, 676748278, 676748378, 676748380, 676749056, 676749180, 676749378, 676749576, 676749764, 676750096, 676751318, 676751330, 676751332, 676751562, 676751660, 676752100, 676752320, 676752364, 676752380, 676752388, 676752806,
676752814, 676753546, 676753666, 676754150, 676754234, 676754250, 676754378, 676754392, 676754418, 676754742, 676754874, 676754898, 676755050, 676755358, 676755442, 676755450, 676755542, 676755902, 676756184, 676756752, 676756756, 676756788, 676757426, 676758480, 676758524,
676758852, 676758868, 676758886, 676758888, 676759204, 676759312, 676759722, 676759830, 676759926, 676760616, 676760626, 676760628, 676760668, 676760670, 676760700, 676760758, 676761314, 676761428, 676762352, 676762586, 676762672, 676763540, 676763696, 676764142, 676764424,
676764966, 676764970, 676765188, 676766360, 676767176, 676767216, 676767264, 676769118, 676770584, 676771978, 676772022, 676772542, 676772740, 676773104, 676773186, 676773652, 676773758, 676774076, 676774092, 676774580, 676775984, 676776010, 676776028, 676776588, 676776616,
676776920, 676777542, 676777558, 676778020, 676779646, 676779846, 676780098, 676780770, 676781376, 676781466, 676781914, 676782140, 676782202, 676782210, 676782292, 676782588, 676783696, 676784150, 676784446, 676784596, 676784722, 676784728, 676785238, 676785542, 676785600,
676785926, 676786248, 676786622, 676786842, 676788200, 676788214, 676788396, 676788882, 676789046, 676789206, 676789486, 676789510, 676789970, 676790198, 676793134, 676794036
